Organism: Solanum lycopersicum
Source: MapMan bin assignment (PLAZA 5.0)

Genes assigned to this bin (75):
IPT5, LOC101245992, LOC101246567, LOC101247725, LOC101253940, LOC101254014, LOC101255033, LOC101258827, pmt, Solyc01g097920.3, Solyc01g097940.1, Solyc08g061680.3, Solyc08g061690.3, Solyc08g061695.1, Solyc08g061710.3, Solyc08g061720.1, Solyc08g061730.3, Solyc08g061740.3, Solyc08g061755.1, Solyc08g061770.1, Solyc08g061780.3, Solyc08g061790.3, Solyc11g019850.1, Solyc11g019860.3, Solyc11g019870.3,
Solyc11g019880.3, Solyc11g019890.3, Solyc11g019900.1, Solyc11g020360.3, Solyc11g020380.3, Solyc11g020390.1, Solyc11g020400.1, Solyc11g020430.3, Solyc11g020433.1, Solyc11g020437.1, Solyc11g020500.3, Solyc11g020520.3, Solyc11g027933.1, Solyc11g027937.1, Solyc11g027980.3, Solyc11g028210.1, Solyc11g028213.1, Solyc11g030555.1, Solyc11g030560.1, Solyc11g061780.2, Solyc11g061790.1, Solyc11g061800.1, Solyc11g061810.3, Solyc11g061817.1, Solyc11g061830.1,
Solyc11g061835.1, Solyc11g061840.1, Solyc11g061850.1, Solyc11g061855.1, Solyc11g061860.1, Solyc11g061870.3, Solyc11g061880.1, Solyc11g061890.3, Solyc11g061900.1, Solyc11g061910.1, Solyc11g061920.3, Solyc11g063460.2, Solyc11g063470.1, Solyc11g063650.1, Solyc11g063670.1, Solyc11g063680.1, Solyc11g063690.3, Solyc11g063700.1, Solyc11g063710.1, Solyc11g063730.3, Solyc11g063740.3, Solyc11g150118.1, Solyc11g150120.1, Solyc11g150121.1, SPDSYN

MapMan bin: Enzyme classification > EC_2 transferases > EC_2.5 transferase transferring alkyl or aryl group, other than methyl group
Identifier: 50.2.5
Parent bin: Enzyme classification > EC_2 transferases
